Ectoine biosynthesis in Corynebacterium glaucum

Class: Amine and polyamine biosynthesis. Proteins placed by automatic annotation (unreviewed entries).

Sub-pathway: L-ectoine from L-aspartate 4-semialdehyde
Step 3 of 3: ectoine synthase (EC 4.2.1.108). Genes: ectC (CGLAU_03120, A0A1Q2HUT2)
  (2S)-4-acetamido-2-aminobutanoate = L-ectoine + H2O [RHEA:17281]
